Target: Syt12
Organism: Rattus norvegicus (translated from human by orthology)
Evidence: text mining, prediction, high-throughput screens or automatic expansion of pathway diagrams; not curated as such by hand
Identifier: P97610
Protein name: Synaptotagmin-12

Text-mined or predicted regulation:
1. Transcription factors without a cited paper, each regulates transcription of Syt12: A0A8I5ZMQ8, Ets1, Fos, Foxa1, Gata3, Hnf4a, Runx1 [PAZAR, DoRothEA confidence D]; Egr1 [JASPAR, PAZAR, DoRothEA confidence C]; Elf5, Mbd3, Mnt, Nr5a2, Srebf2 [ReMap, DoRothEA confidence D]; Esrra, Tfap2a [HOCOMOCO, ReMap, DoRothEA confidence C]; Tfap2c [HOCOMOCO, PAZAR, DoRothEA confidence C]